Organism: Brumicola pallidula DSM 14239 = ACAM 615. Proteins placed by automatic annotation (unreviewed entries).

Sub-pathway: 2-hydroxy-3-oxobutyl phosphate from D-ribulose 5-phosphate
Step 1 of 1: 3,4-dihydroxy-2-butanone-4-phosphate synthase (EC 4.1.99.12). Genes: ribB (GPAL_1966, K6ZER1)
  D-ribulose 5-phosphate = (2S)-2-hydroxy-3-oxobutyl phosphate + formate + H(+) [RHEA:18457]

Sub-pathway: 5-amino-6-(D-ribitylamino)uracil from GTP
Step 1 of 4: GTP cyclohydrolase II (EC 3.5.4.25). Genes: ribA (GPAL_3786, K6Z309)
  GTP + 4 H2O = 2,5-diamino-6-hydroxy-4-(5-phosphoribosylamino)-pyrimidine + formate + 2 phosphate + 3 H(+) [RHEA:23704]
Step 2 of 4: diaminohydroxyphosphoribosylaminopyrimidine deaminase (EC 3.5.4.26); 5-amino-6-(5-phosphoribosylamino)uracil reductase (EC 1.1.1.193). Genes: ribD (GPAL_1964, K6ZZZ8)
  2,5-diamino-6-hydroxy-4-(5-phosphoribosylamino)-pyrimidine + H2O + H(+) = 5-amino-6-(5-phospho-D-ribosylamino)uracil + NH4(+) [RHEA:21868]
  5-amino-6-(5-phospho-D-ribitylamino)uracil + NADP(+) = 5-amino-6-(5-phospho-D-ribosylamino)uracil + NADPH + H(+) [RHEA:17845]

Sub-pathway: riboflavin from 2-hydroxy-3-oxobutyl phosphate and 5-amino-6-(D-ribitylamino)uracil
Step 1 of 2: 6,7-dimethyl-8-ribityllumazine synthase (EC 2.5.1.78). Genes: ribH (GPAL_1967, K6ZIX0)
  (2S)-2-hydroxy-3-oxobutyl phosphate + 5-amino-6-(D-ribitylamino)uracil = 6,7-dimethyl-8-(1-D-ribityl)lumazine + phosphate + 2 H2O + H(+) [RHEA:26152]

Pathway: riboflavin biosynthesis (cofactor biosynthesis) in Brumicola pallidula DSM 14239 = ACAM 615.
